Coenzyme A biosynthesis in Pseudidiomarina aestuarii

Class: Cofactor biosynthesis. Proteins placed by automatic annotation (unreviewed entries).

Sub-pathway: CoA from (R)-pantothenate
Step 1 of 5: pantothenate kinase (EC 2.7.1.33). Genes: coaX (CWE22_00020, A0A7Z6ZSL7)
  (R)-pantothenate + ATP = (R)-4'-phosphopantothenate + ADP + H(+) [RHEA:16373]
Step 3 of 5: phosphopantothenoylcysteine decarboxylase (EC 4.1.1.36); phosphopantothenate--cysteine ligase (CTP) (EC 6.3.2.5). Genes: coaBC (CWE22_07190, A0A7Z6ZV06)
  N-[(R)-4-phosphopantothenoyl]-L-cysteine + H(+) = (R)-4'-phosphopantetheine + CO2 [RHEA:16793]
  (R)-4'-phosphopantothenate + L-cysteine + CTP = N-[(R)-4-phosphopantothenoyl]-L-cysteine + CMP + diphosphate + H(+) [RHEA:19397]
Step 4 of 5: pantetheine-phosphate adenylyltransferase (EC 2.7.7.3). Genes: coaD (CWE22_07020, A0A7Z6ZUZ7)
  (R)-4'-phosphopantetheine + ATP + H(+) = 3'-dephospho-CoA + diphosphate [RHEA:19801]
Step 5 of 5: dephospho-CoA kinase (EC 2.7.1.24). Genes: coaE (CWE22_06295, A0A7Z6ZV08)
  3'-dephospho-CoA + ATP = ADP + CoA + H(+) [RHEA:18245]
